Protein biosynthesis > translation initiation > Pre-Initiation Complex (PIC) module > eIF3 mRNA-to-PIC binding complex > component eIF3m
Secale cereale, MapMan bin assignment (PLAZA 5.0)

Identifier: 17.4.1.3.13
Parent bin: Protein biosynthesis > translation initiation > Pre-Initiation Complex (PIC) module > eIF3 mRNA-to-PIC binding complex

Genes assigned to this bin (1):
- GWHGASIY041817
